MapMan bin: RNA biosynthesis > RNA polymerase II-dependent transcription > transcription co-activation > TFIId complex > component TAF4
Species: Sorghum bicolor
Database: MapMan bin assignment (PLAZA 5.0)
Identifier: 15.3.4.2.4
Parent bin: RNA biosynthesis > RNA polymerase II-dependent transcription > transcription co-activation > TFIId complex

Genes assigned to this bin (2):
- LOC8063215 (transcription initiation factor TFIID subunit 4b)
- LOC8056565 (transcription initiation factor TFIID subunit 4b)
